# Biosynthesis of various plant secondary metabolites - Providencia rettgeri
KEGG pathway prg00999
Organism: Providencia rettgeri (Prokaryotes > Bacteria > Enterobacteria > Providencia)
Projected from a reference pathway through KEGG orthologs, so not all of it need apply to this organism.
Class: Metabolism > Biosynthesis of other secondary metabolites

[Reactions]
- L-Methionine => S-Adenosyl-L-methionine. Orthophosphate + Diphosphate + S-Adenosyl-L-methionine <=> ATP + L-Methionine + H2O (R00177, EC 2.5.1.6). Catalysed by S-adenosylmethionine synthetase: metK (RB151_030820).
- 3-Dehydroshikimate => 3,5-Dehydroshikimate. 3-Dehydroshikimate + NADP+ <=> 3,5-Dehydroshikimate + NADPH + H+ (R12885, EC 1.1.1.25). Catalysed by shikimate dehydrogenase: aroE (RB151_042440).
